# Phenylalanine, tyrosine and tryptophan biosynthesis - Hydrogenophaga taeniospiralis
KEGG pathway htn00400
Organism: Hydrogenophaga taeniospiralis (Prokaryotes > Bacteria > Betaproteobacteria > Hydrogenophaga)
Derived from the reference map by orthology, which does not show that the pathway is active here.
Class: Metabolism > Amino acid metabolism

## Shikimate pathway, phosphoenolpyruvate + erythrose-4P => chorismate (module M00022, complete in this genome)
1. Phosphoenolpyruvate + D-Erythrose 4-phosphate => 2-Dehydro-3-deoxy-D-arabino-heptonate 7-phosphate. Phosphoenolpyruvate + D-Erythrose 4-phosphate + H2O <=> 2-Dehydro-3-deoxy-D-arabino-heptonate 7-phosphate + Orthophosphate (R01826, EC 2.5.1.54). Catalysed by 3-deoxy-7-phosphoheptulonate synthase: KI616_00395, KI616_04425.
2. 2-Dehydro-3-deoxy-D-arabino-heptonate 7-phosphate => 3-Dehydroquinate. 2-Dehydro-3-deoxy-D-arabino-heptonate 7-phosphate <=> 3-Dehydroquinate + Orthophosphate (R03083, EC 4.2.3.4). Catalysed by 3-dehydroquinate synthase: aroB (KI616_06345).
3. 3-Dehydroquinate <=> 3-Dehydroshikimate. 3-Dehydroquinate <=> 3-Dehydroshikimate + H2O (R03084, EC 4.2.1.10). Catalysed by 3-dehydroquinate dehydratase II: aroQ (KI616_09830).
4. 3-Dehydroshikimate <=> Shikimate. Shikimate + NADP+ <=> 3-Dehydroshikimate + NADPH + H+ (R02413, EC 1.1.1.25). Catalysed by shikimate dehydrogenase: aroE (KI616_09970).
5. Shikimate => Shikimate 3-phosphate. ATP + Shikimate <=> ADP + Shikimate 3-phosphate (R02412, EC 2.7.1.71). Catalysed by shikimate kinase: KI616_06340.
6. Shikimate 3-phosphate <=> 5-O-(1-Carboxyvinyl)-3-phosphoshikimate. Phosphoenolpyruvate + Shikimate 3-phosphate <=> Orthophosphate + 5-O-(1-Carboxyvinyl)-3-phosphoshikimate (R03460, EC 2.5.1.19). Catalysed by 3-phosphoshikimate 1-carboxyvinyltransferase: KI616_09445.
7. 5-O-(1-Carboxyvinyl)-3-phosphoshikimate => Chorismate. 5-O-(1-Carboxyvinyl)-3-phosphoshikimate <=> Chorismate + Orthophosphate (R01714, EC 4.2.3.5). Catalysed by chorismate synthase: aroC (KI616_09675).

## Tryptophan biosynthesis, chorismate => tryptophan (module M00023, complete in this genome)
1. Chorismate => Anthranilate. Chorismate + Ammonia <=> Anthranilate + Pyruvate + H2O (R00985, EC 4.1.3.27). Catalysed by anthranilate synthase component I: KI616_24350; anthranilate synthase component II: KI616_24345. Alternatively: Chorismate + L-Glutamine <=> Anthranilate + Pyruvate + L-Glutamate (R00986, EC 4.1.3.27). Catalysed by anthranilate synthase component I: KI616_24350; anthranilate synthase component II: KI616_24345.
2. Anthranilate <=> N-(5-Phospho-D-ribosyl)anthranilate. N-(5-Phospho-D-ribosyl)anthranilate + Diphosphate <=> Anthranilate + 5-Phospho-alpha-D-ribose 1-diphosphate (R01073, EC 2.4.2.18). Catalysed by anthranilate phosphoribosyltransferase: trpD (KI616_24330).
3. N-(5-Phospho-D-ribosyl)anthranilate <=> 1-(2-Carboxyphenylamino)-1-deoxy-D-ribulose 5-phosphate (R03509, EC 5.3.1.24). Catalysed by phosphoribosylanthranilate isomerase: KI616_19895.
4. 1-(2-Carboxyphenylamino)-1-deoxy-D-ribulose 5-phosphate <=> Indoleglycerol phosphate. 1-(2-Carboxyphenylamino)-1-deoxy-D-ribulose 5-phosphate <=> Indoleglycerol phosphate + CO2 + H2O (R03508, EC 4.1.1.48). Catalysed by indole-3-glycerol phosphate synthase: trpC (KI616_24320).
5. Indoleglycerol phosphate <=> L-Tryptophan. L-Serine + Indoleglycerol phosphate <=> L-Tryptophan + D-Glyceraldehyde 3-phosphate + H2O (R02722, EC 4.2.1.20). Catalysed by tryptophan synthase alpha chain: trpA (KI616_19905); tryptophan synthase beta chain: trpB (KI616_19900).

## Phenylalanine biosynthesis, chorismate => phenylpyruvate => phenylalanine (module M00024, complete in this genome)
1. Chorismate <=> Prephenate (R01715, EC 5.4.99.5). Catalysed by chorismate mutase / prephenate dehydratase: pheA (KI616_09455).
2. Prephenate => Phenylpyruvate. Prephenate <=> Phenylpyruvate + H2O + CO2 (R01373, EC 4.2.1.51). Catalysed by chorismate mutase / prephenate dehydratase: pheA.
3. Phenylpyruvate <=> L-Phenylalanine. L-Phenylalanine + 2-Oxoglutarate <=> Phenylpyruvate + L-Glutamate (R00694, EC 2.6.1.57, 2.6.1.9). Catalysed by histidinol-phosphate aminotransferase: KI616_06435, KI616_14430; aromatic-amino-acid transaminase: KI616_14050.

## Tyrosine biosynthesis, chorismate => HPP => tyrosine (module M00025, complete in this genome)
1. Chorismate <=> Prephenate. Reaction R01715 (pheA), as in step 1 of module M00024.
2. Prephenate <=> 3-(4-Hydroxyphenyl)pyruvate. Prephenate + NAD+ <=> 3-(4-Hydroxyphenyl)pyruvate + CO2 + NADH + H+ (R01728, EC 1.3.1.12). Catalysed by prephenate dehydrogenase: KI616_09450.
3. 3-(4-Hydroxyphenyl)pyruvate <=> L-Tyrosine. L-Tyrosine + 2-Oxoglutarate <=> 3-(4-Hydroxyphenyl)pyruvate + L-Glutamate (R00734, EC 2.6.1.57, 2.6.1.9). Catalysed by histidinol-phosphate aminotransferase: KI616_06435, KI616_14430; aromatic-amino-acid transaminase: KI616_14050.

## Further reactions
* Prephenate => L-Arogenate. Oxaloacetate + L-Arogenate <=> L-Aspartate + Prephenate (R01731, EC 2.6.1.57). Catalysed by aromatic-amino-acid transaminase: KI616_14050.
* L-Arogenate => L-Phenylalanine. L-Arogenate <=> L-Phenylalanine + H2O + CO2 (R00691, EC 4.2.1.51). Catalysed by chorismate mutase / prephenate dehydratase: pheA.
* Chorismate => 3-Hydroxybenzoate. Chorismate <=> 3-Hydroxybenzoate + Pyruvate (R10597, EC 4.1.3.45). Catalysed by chorismate lyase / 3-hydroxybenzoate synthase: KI616_23100.
* Indoleglycerol phosphate <=> Indole. Indoleglycerol phosphate <=> Indole + D-Glyceraldehyde 3-phosphate (R02340, EC 4.2.1.20). Catalysed by tryptophan synthase alpha chain: trpA; tryptophan synthase beta chain: trpB.
* Indole => L-Tryptophan. L-Serine + Indole <=> L-Tryptophan + H2O (R00674, EC 4.2.1.20). Catalysed by tryptophan synthase alpha chain: trpA; tryptophan synthase beta chain: trpB.
* L-Phenylalanine => L-Tyrosine. Tetrahydrobiopterin + L-Phenylalanine + Oxygen <=> Dihydrobiopterin + L-Tyrosine + H2O (R01795, EC 1.14.16.1). Catalysed by phenylalanine-4-hydroxylase: KI616_07385.

## Modules complete in this genome
* Shikimate pathway, phosphoenolpyruvate + erythrose-4P => chorismate (M00022)
* Tryptophan biosynthesis, chorismate => tryptophan (M00023)
* Phenylalanine biosynthesis, chorismate => phenylpyruvate => phenylalanine (M00024)
* Tyrosine biosynthesis, chorismate => HPP => tyrosine (M00025)
